Organism: Bipolaris oryzae ATCC 44560. Proteins placed by automatic annotation (unreviewed entries).

Other members. Genes: COCMIDRAFT_30934 (W6YRB9), COCMIDRAFT_101770 (W6Z690), COCMIDRAFT_10363 (W6Z781), COCMIDRAFT_41387 (W6Z998), COCMIDRAFT_34609 (W6ZVR3)

Pathway: cellulose degradation (glycan metabolism) in Bipolaris oryzae ATCC 44560.
